MapMan bin: RNA processing > organelle machinery > RNA homeostasis > plastidial mRNA stabilisation > mRNA chaperone (RLSB/BSF)
Species: Arabidopsis thaliana
Database: MapMan bin assignment (MapMan store resource 532)
Identifier: 16.6.3.3.10
Parent bin: RNA processing > organelle machinery > RNA homeostasis > plastidial mRNA stabilisation

Genes assigned to this bin (1):
- PDE338 (Nucleic acid-binding proteins superfamily)
